MapMan bin: Protein homeostasis > proteolysis > serine-type peptidase activities > S9-class plastidial glutamyl peptidase (CGEP)
Species: Malus domestica
Database: MapMan bin assignment (PLAZA 5.0)
Identifier: 19.4.2.10
Parent bin: Protein homeostasis > proteolysis > serine-type peptidase activities

Genes assigned to this bin (2):
- MD00G1179200
- MD03G1294700
